Organism: Neisseria weixii. Proteins placed by automatic annotation (unreviewed entries).

Sub-pathway: betaine aldehyde from choline (cytochrome c reductase route)
Step 1 of 1: choline dehydrogenase (EC 1.1.99.1). Genes: betA (EGK74_06635, A0A3N4N4Y2)
  choline + A = betaine aldehyde + AH2 [RHEA:17433]

Sub-pathway: betaine from betaine aldehyde
Step 1 of 1: betaine-aldehyde dehydrogenase (EC 1.2.1.8). Genes: betB (EGK74_06625, A0A3N4MVC9)
  betaine aldehyde + NAD(+) + H2O = glycine betaine + NADH + 2 H(+) [RHEA:15305]
  betaine aldehyde + NADP(+) + H2O = glycine betaine + NADPH + 2 H(+) [RHEA:30067]

Pathway: betaine biosynthesis via choline pathway (amine and polyamine biosynthesis) in Neisseria weixii.
